Glyoxylate cycle in Cytobacillus horneckiae

Class: Carbohydrate metabolism. Proteins placed by automatic annotation (unreviewed entries).

Sub-pathway: (S)-malate from isocitrate
Step 2 of 2: malate synthase (EC 2.3.3.9). Genes: glcB (CWS20_05240, A0A2N0ZLM7)
  glyoxylate + acetyl-CoA + H2O = (S)-malate + CoA + H(+) [RHEA:18181]
